Valine, leucine and isoleucine biosynthesis - Corynebacterium bovis
KEGG pathway cbov00290
Organism: Corynebacterium bovis (Prokaryotes > Bacteria > Actinomycetota > Corynebacterium)
Derived from the reference map by orthology, which does not show that the pathway is active here.
Only part of this genome's gene assignments is listed here.
Class: Metabolism > Amino acid metabolism

[Valine/isoleucine biosynthesis, pyruvate => valine / 2-oxobutanoate => isoleucine (module M00019, complete in this genome)]
Step 1: Pyruvate => (S)-2-Acetolactate. (S)-2-Acetolactate + CO2 <=> 2 Pyruvate (R00226, EC 2.2.1.6). Catalysed by acetolactate synthase I/II/III large subunit: ilvB (CBOVI_04150); acetolactate synthase I/III small subunit: ilvH (CBOVI_04155).
Step 2: (S)-2-Acetolactate <=> 3-Hydroxy-3-methyl-2-oxobutanoic acid (R05071, EC 1.1.1.86). Catalysed by ketol-acid reductoisomerase: ilvC (CBOVI_04160).
Step 3: 3-Hydroxy-3-methyl-2-oxobutanoic acid <=> (R)-2,3-Dihydroxy-3-methylbutanoate. (R)-2,3-Dihydroxy-3-methylbutanoate + NADP+ <=> 3-Hydroxy-3-methyl-2-oxobutanoic acid + NADPH + H+ (R04440, EC 1.1.1.86). Catalysed by ketol-acid reductoisomerase: ilvC.
Alternative to steps 2-3: (S)-2-Acetolactate => (R)-2,3-Dihydroxy-3-methylbutanoate. (R)-2,3-Dihydroxy-3-methylbutanoate + NADP+ <=> (S)-2-Acetolactate + NADPH + H+ (R04439, EC 1.1.1.86). Catalysed by ketol-acid reductoisomerase: ilvC.
Step 4: (R)-2,3-Dihydroxy-3-methylbutanoate => 3-Methyl-2-oxobutanoic acid. (R)-2,3-Dihydroxy-3-methylbutanoate <=> 3-Methyl-2-oxobutanoic acid + H2O (R04441, EC 4.2.1.9). Catalysed by dihydroxy-acid dehydratase: ilvD (CBOVI_04135).
Step 5: 3-Methyl-2-oxobutanoic acid => L-Valine. L-Valine + 2-Oxoglutarate <=> 3-Methyl-2-oxobutanoic acid + L-Glutamate (R01214, EC 2.6.1.42). Catalysed by branched-chain amino acid aminotransferase: ilvE1 (CBOVI_06840).
Step 6: New starting compound: 2-Oxobutanoate => (S)-2-Aceto-2-hydroxybutanoate. Pyruvate + 2-Oxobutanoate <=> (S)-2-Aceto-2-hydroxybutanoate + CO2 (R08648, EC 2.2.1.6). Catalysed by acetolactate synthase I/II/III large subunit: ilvB; acetolactate synthase I/III small subunit: ilvH.
Step 7: (S)-2-Aceto-2-hydroxybutanoate <=> (R)-3-Hydroxy-3-methyl-2-oxopentanoate (R05069, EC 1.1.1.86). Catalysed by ketol-acid reductoisomerase: ilvC.
Step 8: (R)-3-Hydroxy-3-methyl-2-oxopentanoate <=> (R)-2,3-Dihydroxy-3-methylpentanoate. (R)-2,3-Dihydroxy-3-methylpentanoate + NADP+ <=> (R)-3-Hydroxy-3-methyl-2-oxopentanoate + NADPH + H+ (R05068, EC 1.1.1.86). Catalysed by ketol-acid reductoisomerase: ilvC.
Step 9: (R)-2,3-Dihydroxy-3-methylpentanoate => (S)-3-Methyl-2-oxopentanoic acid. (R)-2,3-Dihydroxy-3-methylpentanoate <=> (S)-3-Methyl-2-oxopentanoic acid + H2O (R05070, EC 4.2.1.9). Catalysed by dihydroxy-acid dehydratase: ilvD.
Step 10: (S)-3-Methyl-2-oxopentanoic acid => L-Isoleucine. L-Isoleucine + 2-Oxoglutarate <=> (S)-3-Methyl-2-oxopentanoic acid + L-Glutamate (R02199, EC 2.6.1.42). Catalysed by branched-chain amino acid aminotransferase: ilvE1.

[Leucine biosynthesis, 2-oxoisovalerate => 2-oxoisocaproate (module M00432, complete in this genome)]
Step 1: 3-Methyl-2-oxobutanoic acid + Acetyl-CoA => alpha-Isopropylmalate. alpha-Isopropylmalate + CoA <=> Acetyl-CoA + 3-Methyl-2-oxobutanoic acid + H2O (R01213, EC 2.3.3.13). Catalysed by 2-isopropylmalate synthase: leuA (CBOVI_01090).
Step 2: alpha-Isopropylmalate <=> (2R,3S)-3-Isopropylmalate. alpha-Isopropylmalate <=> 2-Isopropylmaleate + H2O (R03968, EC 4.2.1.33). Catalysed by 3-isopropylmalate/(R)-2-methylmalate dehydratase large subunit: leuC (CBOVI_04290); 3-isopropylmalate/(R)-2-methylmalate dehydratase small subunit: leuD (CBOVI_04295). Then: (2R,3S)-3-Isopropylmalate <=> 2-Isopropylmaleate + H2O (R04001, EC 4.2.1.33). Catalysed by 3-isopropylmalate/(R)-2-methylmalate dehydratase large subunit: leuC; 3-isopropylmalate/(R)-2-methylmalate dehydratase small subunit: leuD.
Step 3: (2R,3S)-3-Isopropylmalate => 4-Methyl-2-oxopentanoate. (2R,3S)-3-Isopropylmalate + NAD+ <=> (2S)-2-Isopropyl-3-oxosuccinate + NADH + H+ (R04426, EC 1.1.1.85). Catalysed by 3-isopropylmalate dehydrogenase: leuB (CBOVI_04225). Then: 4-Methyl-2-oxopentanoate + CO2 <=> (2S)-2-Isopropyl-3-oxosuccinate (R01652). Non-enzymatic.

[Isoleucine biosynthesis, pyruvate => 2-oxobutanoate (module M00535, partly present)]
Step 1: Pyruvate => (R)-2-Methylmalate. Reaction R07399.
Step 2: (R)-2-Methylmalate => 2-Methylmaleate. (R)-2-Methylmalate <=> 2-Methylmaleate + H2O (R03896, EC 4.2.1.35). Catalysed by 3-isopropylmalate/(R)-2-methylmalate dehydratase large subunit: leuC; 3-isopropylmalate/(R)-2-methylmalate dehydratase small subunit: leuD.
Step 3: 2-Methylmaleate => D-erythro-3-Methylmalate. 2-Methylmaleate + H2O <=> D-erythro-3-Methylmalate (R03898, EC 4.2.1.35). Catalysed by 3-isopropylmalate/(R)-2-methylmalate dehydratase large subunit: leuC; 3-isopropylmalate/(R)-2-methylmalate dehydratase small subunit: leuD.
Step 4: D-erythro-3-Methylmalate => 2-Oxobutanoate. 2-Oxobutanoate + CO2 + NADH + H+ <=> D-erythro-3-Methylmalate + NAD+ (R00994, EC 1.1.1.85). Catalysed by 3-isopropylmalate dehydrogenase: leuB.

[Further reactions]
L-Threonine => 2-Oxobutanoate. L-Threonine <=> 2-Oxobutanoate + Ammonia (R00996, EC 4.3.1.19). Catalysed by threonine dehydratase: ilvA (CBOVI_04065).
3-Methyl-2-oxobutanoic acid <=> L-Valine. L-Valine + Pyruvate <=> 3-Methyl-2-oxobutanoic acid + L-Alanine (R01215, EC 2.6.1.66). Catalysed by alanine-synthesizing transaminase: alaA (CBOVI_09505).
L-Leucine <=> 4-Methyl-2-oxopentanoate. L-Leucine + 2-Oxoglutarate <=> 4-Methyl-2-oxopentanoate + L-Glutamate (R01090, EC 2.6.1.42). Catalysed by branched-chain amino acid aminotransferase: ilvE1.

[Modules complete in this genome]
Valine/isoleucine biosynthesis, pyruvate => valine / 2-oxobutanoate => isoleucine (M00019)
Isoleucine biosynthesis, threonine => 2-oxobutanoate => isoleucine (M00570)
Leucine biosynthesis, 2-oxoisovalerate => 2-oxoisocaproate (M00432)
